Upstream protein: Fer
Organism: Mus musculus (translated from human by orthology)
Modification: phosphorylation
Evidence: text mining, prediction, high-throughput screens or automatic expansion of pathway diagrams; not curated as such by hand; the effect may be indirect
Protein name: Tyrosine-protein kinase Fer

Proteins and sites reported downstream:
- Bcr: Tyr178 [Li2012]; Tyr247 [Li2012]; Tyr277 [Li2012]; Tyr280 [Li2012]; Tyr284 [Li2012]
- Cd79a: Tyr182 [Li2012]; Tyr204 [Li2012]
- Cd79b: Tyr195 [Li2012]; Tyr206 [Li2012]
- Ptpn1: Tyr152 [NCI-PID, REACH; PMID 11106648, 12377785, 15226396, 9786960]
- Stat5a: Tyr694 [NCI-PID; PMID 15504549]